Organism: Brassica napus
Source: MapMan bin assignment (PLAZA 5.0)

Genes assigned to this bin (4):
A03p44730, A07p08970, C03p55580, C07p13810

MapMan bin: Secondary metabolism > terpenoids > cycloartenol biosynthesis > cycloartenol synthase
Identifier: 9.1.5.3
Parent bin: Secondary metabolism > terpenoids > cycloartenol biosynthesis
